EMBL GEMs Thauera aminoaromatica S2: Glycerophospholipid metabolism
Organism: Thauera aminoaromatica S2
155 reactions and 21 genes.
The model file names no subsystems; reactions are grouped by the subsystem or pathway that their identifiers have in BiGG, VMH, KEGG or MetaCyc, so a group may be only a fragment of its pathway.

1. Acyl-(acyl carrier protein):phosphate acyltransferase (C12:0)
   Dodecanoyl-ACP (n-C12:0ACP) + H+ + Phosphate → Acyl carrier protein + Dodecanoly-phosphate (n-C12:0)  (cytosol)
   Genes: WP_004302734.1 or (WP_002930040.1 and WP_004302734.1)

2. Acyl-phosphate:glycerol-3-phosphate acyltransferase (C12:0)
   Dodecanoly-phosphate (n-C12:0) + Glycerol 3-phosphate → 1-dodecanoyl-sn-glycerol 3-phosphate + H+ + Phosphate  (cytosol)
   Genes: WP_004323472.1

3. 1-tetradecanoyl-sn-glycerol 3-phosphate O-acyltransferase (n-C12:0), EC 2.3.1.51
   1-dodecanoyl-sn-glycerol 3-phosphate + Dodecanoyl-ACP (n-C12:0ACP) → Acyl carrier protein + 1,2-didodecanoyl-sn-glycerol 3-phosphate  (cytosol)
   Genes: WP_004322703.1

4. CDP-diacylglycerol synthetase (n-C12:0), EC 2.7.7.41
   CTP + H+ + 1,2-didodecanoyl-sn-glycerol 3-phosphate → CDP-1,2-didodecanoylglycerol + Diphosphate  (cytosol)
   Genes: WP_004301420.1

5. Phosphatidylglycerol synthase (n-C12:0), EC 2.7.8.5
   CDP-1,2-didodecanoylglycerol + Glycerol 3-phosphate → CMP + H+ + Phosphatidylglycerophosphate (didodecanoyl, n-C12:0)  (cytosol)
   Genes: WP_004324894.1

6. Phosphatidylglycerol phosphate phosphatase (n-C14:0), EC 3.1.3.27
   H2O + Phosphatidylglycerophosphate (didodecanoyl, n-C12:0) → Phosphatidylglycerol (didodecanoyl, n-C12:0) + Phosphate  (cytosol)
   Genes: WP_004306772.1

7. Phosphatidylserine syntase (n-C12:0), EC 2.7.8.8
   CDP-1,2-didodecanoylglycerol + L-Serine → CMP + H+ + Phosphatidylserine (didodecanoyl, n-C12:0)  (cytosol)
   Genes: WP_004300542.1

8. Phosphatidylserine decarboxylase (n-C12:0), EC 4.1.1.65
   H+ + Phosphatidylserine (didodecanoyl, n-C12:0) → CO2 + Phosphatidylethanolamine (didodecanoyl, n-C12:0)  (cytosol)
   Genes: WP_012586105.1

9. Phosphatidate phosphatase (n-C12:0)
   H2O + 1,2-didodecanoyl-sn-glycerol 3-phosphate → 1,2-Diacyl-sn-glycerol (didodecanoyl, n-C12:0) + Phosphate  (cytosol)

10. Diacylglycerol kinase (n-C12:0)
   1,2-Diacyl-sn-glycerol (didodecanoyl, n-C12:0) + ATP → ADP + H+ + 1,2-didodecanoyl-sn-glycerol 3-phosphate  (cytosol)
   Genes: WP_004300738.1 or WP_004317751.1

11. Acylphosphatase (C12:0)
   Dodecanoly-phosphate (n-C12:0) + H2O → Dodecanoate (n-C12:0) + 2 H+ + Phosphate  (cytosol)
   Genes: WP_004312334.1

12. 2-acyl-glycerophospho-ethanolamine acyltransferase (n-C12:0)
   2-Acyl-sn-glycero-3-phosphoethanolamine (n-C12:0) + ATP + Dodecanoate (n-C12:0) → AMP + Phosphatidylethanolamine (didodecanoyl, n-C12:0) + Diphosphate  (cytosol)
   Genes: WP_004311296.1 or WP_004323271.1

13. 2-acyl-glycerophospho-glycerol acyltransferase (n-C12:0)
   2-Acyl-sn-glycero-3-phosphoglycerol (n-C12:0) + ATP + Dodecanoate (n-C12:0) → AMP + Phosphatidylglycerol (didodecanoyl, n-C12:0) + Diphosphate  (cytosol)
   Genes: WP_004311296.1 or WP_004323271.1

14. Acyl-(acyl carrier protein):phosphate acyltransferase (C14:0)
   H+ + Myristoyl-ACP (n-C14:0ACP) + Phosphate → Acyl carrier protein + Tetradecanoyl-phosphate (n-C14:0)  (cytosol)
   Genes: WP_004302734.1 or (WP_002930040.1 and WP_004302734.1)

15. Acyl-phosphate:glycerol-3-phosphate acyltransferase (C14:0)
   Glycerol 3-phosphate + Tetradecanoyl-phosphate (n-C14:0) → 1-tetradecanoyl-sn-glycerol 3-phosphate + H+ + Phosphate  (cytosol)
   Genes: WP_004323472.1

16. 1-tetradecanoyl-sn-glycerol 3-phosphate O-acyltransferase (n-C14:0), EC 2.3.1.51
   1-tetradecanoyl-sn-glycerol 3-phosphate + Myristoyl-ACP (n-C14:0ACP) → Acyl carrier protein + 1,2-ditetradecanoyl-sn-glycerol 3-phosphate  (cytosol)
   Genes: WP_004322703.1

17. CDP-diacylglycerol synthetase (n-C14:0), EC 2.7.7.41
   CTP + H+ + 1,2-ditetradecanoyl-sn-glycerol 3-phosphate → CDP-1,2-ditetradecanoylglycerol + Diphosphate  (cytosol)
   Genes: WP_004301420.1

18. Phosphatidylglycerol synthase (n-C14:0)
   CDP-1,2-ditetradecanoylglycerol + Glycerol 3-phosphate → CMP + H+ + Phosphatidylglycerophosphate (ditetradecanoyl, n-C14:0)  (cytosol)
   Genes: WP_004324894.1

19. Phosphatidylglycerol phosphate phosphatase (n-C14:0)
   H2O + Phosphatidylglycerophosphate (ditetradecanoyl, n-C14:0) → Phosphatidylglycerol (ditetradecanoyl, n-C14:0) + Phosphate  (cytosol)
   Genes: WP_004306772.1

20. Phosphatidylserine syntase (n-C14:0)
   CDP-1,2-ditetradecanoylglycerol + L-Serine → CMP + H+ + Phosphatidylserine (ditetradecanoyl, n-C14:0)  (cytosol)

21. Phosphatidylserine decarboxylase (n-C14:0)
   H+ + Phosphatidylserine (ditetradecanoyl, n-C14:0) → CO2 + Phosphatidylethanolamine (ditetradecanoyl, n-C14:0)  (cytosol)
   Genes: WP_012586105.1

22. Phosphatidate phosphatase (n-C14:0)
   H2O + 1,2-ditetradecanoyl-sn-glycerol 3-phosphate → 1,2-Diacyl-sn-glycerol (ditetradecanoyl, n-C14:0) + Phosphate  (cytosol)

23. Diacylglycerol kinase (n-C14:0)
   1,2-Diacyl-sn-glycerol (ditetradecanoyl, n-C14:0) + ATP → ADP + H+ + 1,2-ditetradecanoyl-sn-glycerol 3-phosphate  (cytosol)
   Genes: WP_004300738.1 or WP_004317751.1

24. Acylphosphatase (C14:0)
   H2O + Tetradecanoyl-phosphate (n-C14:0) → 2 H+ + Phosphate + Tetradecanoate (n-C14:0)  (cytosol)
   Genes: WP_004312334.1

25. 2-acyl-glycerophospho-ethanolamine acyltransferase (n-C14:0)
   2-Acyl-sn-glycero-3-phosphoethanolamine (n-C14:0) + ATP + Tetradecanoate (n-C14:0) → AMP + Phosphatidylethanolamine (ditetradecanoyl, n-C14:0) + Diphosphate  (cytosol)
   Genes: WP_004311296.1 or WP_004323271.1

26. 2-acyl-glycerophospho-glycerol acyltransferase (n-C14:0)
   2-Acyl-sn-glycero-3-phosphoglycerol (n-C14:0) + ATP + Tetradecanoate (n-C14:0) → AMP + Phosphatidylglycerol (ditetradecanoyl, n-C14:0) + Diphosphate  (cytosol)
   Genes: WP_004311296.1 or WP_004323271.1

27. Acyl-(acyl carrier protein):phosphate acyltransferase (C14:1)
   H+ + Phosphate + Cis-tetradec-7-enoyl-[acyl-carrier protein] (n-C14:1) → Acyl carrier protein + Tetradecanoyl-phosphate (n-C14:1)  (cytosol)
   Genes: WP_004302734.1 or (WP_002930040.1 and WP_004302734.1)

28. Acyl-phosphate:glycerol-3-phosphate acyltransferase (C14:1)
   Glycerol 3-phosphate + Tetradecanoyl-phosphate (n-C14:1) → 1-tetradec-7-enoyl-sn-glycerol 3-phosphate + H+ + Phosphate  (cytosol)
   Genes: WP_004323472.1

29. 1-tetradec-7-enoyl-sn-glycerol 3-phosphate O-acyltransferase (n-C14:1), EC 2.3.1.51
   1-tetradec-7-enoyl-sn-glycerol 3-phosphate + Cis-tetradec-7-enoyl-[acyl-carrier protein] (n-C14:1) → Acyl carrier protein + 1,2-ditetradec-7-enoyl-sn-glycerol 3-phosphate  (cytosol)
   Genes: WP_004322703.1

30. CDP-diacylglycerol synthetase (n-C14:1), EC 2.7.7.41
   CTP + H+ + 1,2-ditetradec-7-enoyl-sn-glycerol 3-phosphate → CDP-1,2-ditetradec-7-enoylglycerol + Diphosphate  (cytosol)
   Genes: WP_004301420.1

31. Phosphatidylglycerol synthase (n-C14:1)
   CDP-1,2-ditetradec-7-enoylglycerol + Glycerol 3-phosphate → CMP + H+ + Phosphatidylglycerophosphate (ditetradec-7-enoyl, n-C14:1)  (cytosol)
   Genes: WP_004324894.1

32. Phosphatidylglycerol phosphate phosphatase (n-C14:1)
   H2O + Phosphatidylglycerophosphate (ditetradec-7-enoyl, n-C14:1) → Phosphatidylglycerol (ditetradec-7-enoyl, n-C14:1) + Phosphate  (cytosol)
   Genes: WP_004306772.1

33. Phosphatidylserine syntase (n-C14:1)
   CDP-1,2-ditetradec-7-enoylglycerol + L-Serine → CMP + H+ + Phosphatidylserine (ditetradec-7-enoyl, n-C14:1)  (cytosol)

34. Phosphatidylserine decarboxylase (n-C14:1)
   H+ + Phosphatidylserine (ditetradec-7-enoyl, n-C14:1) → CO2 + Phosphatidylethanolamine (ditetradec-7-enoyl, n-C14:1)  (cytosol)
   Genes: WP_012586105.1

35. Phosphatidate phosphatase (n-C14:1)
   H2O + 1,2-ditetradec-7-enoyl-sn-glycerol 3-phosphate → 1,2-Diacyl-sn-glycerol (ditetradec-7-enoyl, n-C14:1) + Phosphate  (cytosol)

36. Diacylglycerol kinase (n-C14:1)
   1,2-Diacyl-sn-glycerol (ditetradec-7-enoyl, n-C14:1) + ATP → ADP + H+ + 1,2-ditetradec-7-enoyl-sn-glycerol 3-phosphate  (cytosol)
   Genes: WP_004300738.1 or WP_004317751.1

37. Acylphosphatase (C14:1)
   H2O + Tetradecanoyl-phosphate (n-C14:1) → 2 H+ + Phosphate + Tetradecenoate (n-C14:1)  (cytosol)
   Genes: WP_004312334.1

38. 2-acyl-glycerophospho-ethanolamine acyltransferase (n-C14:1)
   2-Acyl-sn-glycero-3-phosphoethanolamine (n-C14:1) + ATP + Tetradecenoate (n-C14:1) → AMP + Phosphatidylethanolamine (ditetradec-7-enoyl, n-C14:1) + Diphosphate  (cytosol)
   Genes: WP_004311296.1 or WP_004323271.1

39. 2-acyl-glycerophospho-glycerol acyltransferase (n-C14:1)
   2-Acyl-sn-glycero-3-phosphoglycerol (n-C14:1) + ATP + Tetradecenoate (n-C14:1) → AMP + Phosphatidylglycerol (ditetradec-7-enoyl, n-C14:1) + Diphosphate  (cytosol)
   Genes: WP_004311296.1 or WP_004323271.1

40. Acyl-(acyl carrier protein):phosphate acyltransferase (C16:0)
   H+ + Palmitoyl-ACP (n-C16:0ACP) + Phosphate → Acyl carrier protein + Hexadecanoyl-phosphate (n-C16:0)  (cytosol)
   Genes: WP_004302734.1 or (WP_002930040.1 and WP_004302734.1)

41. Acyl-phosphate:glycerol-3-phosphate acyltransferase (C16:0)
   Glycerol 3-phosphate + Hexadecanoyl-phosphate (n-C16:0) → 1-hexadecanoyl-sn-glycerol 3-phosphate + H+ + Phosphate  (cytosol)
   Genes: WP_004323472.1

42. 1-hexadecanoyl-sn-glycerol 3-phosphate O-acyltransferase (n-C16:0), EC 2.3.1.51
   1-hexadecanoyl-sn-glycerol 3-phosphate + Palmitoyl-ACP (n-C16:0ACP) → Acyl carrier protein + 1,2-dihexadecanoyl-sn-glycerol 3-phosphate  (cytosol)
   Genes: WP_004322703.1

43. CDP-diacylglycerol synthetase (n-C16:0), EC 2.7.7.41
   CTP + H+ + 1,2-dihexadecanoyl-sn-glycerol 3-phosphate → CDP-1,2-dihexadecanoylglycerol + Diphosphate  (cytosol)
   Genes: WP_004301420.1

44. Phosphatidylglycerol synthase (n-C16:0), EC 2.7.8.5
   CDP-1,2-dihexadecanoylglycerol + Glycerol 3-phosphate → CMP + H+ + Phosphatidylglycerophosphate (dihexadecanoyl, n-C16:0)  (cytosol)
   Genes: WP_004324894.1

45. Phosphatidylglycerol phosphate phosphatase (n-C16:0), EC 3.1.3.27
   H2O + Phosphatidylglycerophosphate (dihexadecanoyl, n-C16:0) → Phosphatidylglycerol (dihexadecanoyl, n-C16:0) + Phosphate  (cytosol)
   Genes: WP_004306772.1

46. Phosphatidylserine syntase (n-C16:0), EC 2.7.8.8
   CDP-1,2-dihexadecanoylglycerol + L-Serine → CMP + H+ + Phosphatidylserine (dihexadecanoyl, n-C16:0)  (cytosol)
   Genes: WP_004300542.1

47. Phosphatidylserine decarboxylase (n-C16:0), EC 4.1.1.65
   H+ + Phosphatidylserine (dihexadecanoyl, n-C16:0) → CO2 + Phosphatidylethanolamine (dihexadecanoyl, n-C16:0)  (cytosol)
   Genes: WP_012586105.1

48. Phosphatidate phosphatase (n-C16:0), EC 3.1.3.4
   H2O + 1,2-dihexadecanoyl-sn-glycerol 3-phosphate → 1,2-Diacyl-sn-glycerol (dihexadecanoyl, n-C16:0) + Phosphate  (cytosol)

49. Diacylglycerol kinase (n-C16:0), EC 2.7.1.107
   1,2-Diacyl-sn-glycerol (dihexadecanoyl, n-C16:0) + ATP → ADP + H+ + 1,2-dihexadecanoyl-sn-glycerol 3-phosphate  (cytosol)
   Genes: WP_004300738.1 or WP_004317751.1

50. Acylphosphatase (C16:0)
   H2O + Hexadecanoyl-phosphate (n-C16:0) → 2 H+ + Hexadecanoate (n-C16:0) + Phosphate  (cytosol)
   Genes: WP_004312334.1

51. 2-acyl-glycerophospho-ethanolamine acyltransferase (n-C16:0), EC 2.3.1.40
   2-Acyl-sn-glycero-3-phosphoethanolamine (n-C16:0) + ATP + Hexadecanoate (n-C16:0) → AMP + Phosphatidylethanolamine (dihexadecanoyl, n-C16:0) + Diphosphate  (cytosol)
   Genes: WP_004311296.1 or WP_004323271.1

52. 2-acyl-glycerophospho-glycerol acyltransferase (n-C16:0)
   2-Acyl-sn-glycero-3-phosphoglycerol (n-C16:0) + ATP + Hexadecanoate (n-C16:0) → AMP + Phosphatidylglycerol (dihexadecanoyl, n-C16:0) + Diphosphate  (cytosol)
   Genes: WP_004311296.1 or WP_004323271.1

53. Acyl-(acyl carrier protein):phosphate acyltransferase (C16:1)
   H+ + Cis-hexadec-9-enoyl-[acyl-carrier protein] (n-C16:1) + Phosphate → Acyl carrier protein + Hexadecanoyl-phosphate (n-C16:1)  (cytosol)
   Genes: WP_004302734.1 or (WP_002930040.1 and WP_004302734.1)

54. Acyl-phosphate:glycerol-3-phosphate acyltransferase (C16:1)
   Glycerol 3-phosphate + Hexadecanoyl-phosphate (n-C16:1) → 1-hexadec-9-enoyl-sn-glycerol 3-phosphate + H+ + Phosphate  (cytosol)
   Genes: WP_004323472.1

55. 1-hexadec-7-enoyl-sn-glycerol 3-phosphate O-acyltransferase (n-C16:1), EC 2.3.1.51
   1-hexadec-9-enoyl-sn-glycerol 3-phosphate + Cis-hexadec-9-enoyl-[acyl-carrier protein] (n-C16:1) → Acyl carrier protein + 1,2-dihexadec-9-enoyl-sn-glycerol 3-phosphate  (cytosol)
   Genes: WP_004322703.1

56. CDP-diacylglycerol synthetase (n-C16:1), EC 2.7.7.41
   CTP + H+ + 1,2-dihexadec-9-enoyl-sn-glycerol 3-phosphate → CDP-1,2-dihexadec-9-enoylglycerol + Diphosphate  (cytosol)
   Genes: WP_004301420.1

57. Phosphatidylglycerol synthase (n-C16:1), EC 2.7.8.5
   CDP-1,2-dihexadec-9-enoylglycerol + Glycerol 3-phosphate → CMP + H+ + Phosphatidylglycerophosphate (dihexadec-9-enoyl, n-C16:1)  (cytosol)
   Genes: WP_004324894.1

58. Phosphatidylglycerol phosphate phosphatase (n-C16:1), EC 3.1.3.27
   H2O + Phosphatidylglycerophosphate (dihexadec-9-enoyl, n-C16:1) → Phosphatidylglycerol (dihexadec-9-enoyl, n-C16:1) + Phosphate  (cytosol)
   Genes: WP_004306772.1

59. Phosphatidylserine syntase (n-C16:1), EC 2.7.8.8
   CDP-1,2-dihexadec-9-enoylglycerol + L-Serine → CMP + H+ + Phosphatidylserine (dihexadec-9-enoyl, n-C16:1)  (cytosol)
   Genes: WP_004300542.1

60. Phosphatidylserine decarboxylase (n-C16:1), EC 4.1.1.65
   H+ + Phosphatidylserine (dihexadec-9-enoyl, n-C16:1) → CO2 + Phosphatidylethanolamine (dihexadec-9enoyl, n-C16:1)  (cytosol)
   Genes: WP_012586105.1

61. Acylphosphatase (C16:1)
   H2O + Hexadecanoyl-phosphate (n-C16:1) → 2 H+ + Hexadecenoate (n-C16:1) + Phosphate  (cytosol)
   Genes: WP_004312334.1

62. 2-acyl-glycerophospho-ethanolamine acyltransferase (n-C16:1)
   2-Acyl-sn-glycero-3-phosphoethanolamine (n-C16:1) + ATP + Hexadecenoate (n-C16:1) → AMP + Phosphatidylethanolamine (dihexadec-9enoyl, n-C16:1) + Diphosphate  (cytosol)
   Genes: WP_004311296.1 or WP_004323271.1

63. 2-acyl-glycerophospho-glycerol acyltransferase (n-C16:1)
   2-Acyl-sn-glycero-3-phosphoglycerol (n-C16:1) + ATP + Hexadecenoate (n-C16:1) → AMP + Phosphatidylglycerol (dihexadec-9-enoyl, n-C16:1) + Diphosphate  (cytosol)
   Genes: WP_004311296.1 or WP_004323271.1

64. Acyl-(acyl carrier protein):phosphate acyltransferase (C18:0)
   H+ + Octadecanoyl-ACP (n-C18:0ACP) + Phosphate → Acyl carrier protein + Octadecanoyl-phosphate (n-C18:0)  (cytosol)
   Genes: WP_004302734.1 or (WP_002930040.1 and WP_004302734.1)

65. Acyl-phosphate:glycerol-3-phosphate acyltransferase (C18:0)
   Glycerol 3-phosphate + Octadecanoyl-phosphate (n-C18:0) → 1-octadecanoyl-sn-glycerol 3-phosphate + H+ + Phosphate  (cytosol)
   Genes: WP_004323472.1

66. 1-octadecanoyl-sn-glycerol 3-phosphate O-acyltransferase (n-C18:0), EC 2.3.1.51
   1-octadecanoyl-sn-glycerol 3-phosphate + Octadecanoyl-ACP (n-C18:0ACP) → Acyl carrier protein + 1,2-dioctadecanoyl-sn-glycerol 3-phosphate  (cytosol)
   Genes: WP_004322703.1

67. CDP-diacylglycerol synthetase (n-C18:0), EC 2.7.7.41
   CTP + H+ + 1,2-dioctadecanoyl-sn-glycerol 3-phosphate → CDP-1,2-dioctadecanoylglycerol + Diphosphate  (cytosol)
   Genes: WP_004301420.1

68. Phosphatidylglycerol synthase (n-C18:0), EC 2.7.8.5
   CDP-1,2-dioctadecanoylglycerol + Glycerol 3-phosphate → CMP + H+ + Phosphatidylglycerophosphate (dioctadecanoyl, n-C18:0)  (cytosol)
   Genes: WP_004324894.1

69. Phosphatidylglycerol phosphate phosphatase (n-C18:0), EC 3.1.3.27
   H2O + Phosphatidylglycerophosphate (dioctadecanoyl, n-C18:0) → Phosphatidylglycerol (dioctadecanoyl, n-C18:0) + Phosphate  (cytosol)
   Genes: WP_004306772.1

70. Phosphatidylserine syntase (n-C18:0), EC 2.7.8.8
   CDP-1,2-dioctadecanoylglycerol + L-Serine → CMP + H+ + Phosphatidylserine (dioctadecanoyl, n-C18:0)  (cytosol)
   Genes: WP_004300542.1

71. Phosphatidylserine decarboxylase (n-C18:0), EC 4.1.1.65
   H+ + Phosphatidylserine (dioctadecanoyl, n-C18:0) → CO2 + Phosphatidylethanolamine (dioctadecanoyl, n-C18:0)  (cytosol)
   Genes: WP_012586105.1

72. Phosphatidate phosphatase (n-C18:0)
   H2O + 1,2-dioctadecanoyl-sn-glycerol 3-phosphate → 1,2-Diacyl-sn-glycerol (dioctadecanoyl, n-C18:0) + Phosphate  (cytosol)

73. Diacylglycerol kinase (n-C18:0)
   1,2-Diacyl-sn-glycerol (dioctadecanoyl, n-C18:0) + ATP → ADP + H+ + 1,2-dioctadecanoyl-sn-glycerol 3-phosphate  (cytosol)
   Genes: WP_004300738.1 or WP_004317751.1

74. Acylphosphatase (C18:0)
   H2O + Octadecanoyl-phosphate (n-C18:0) → 2 H+ + Octadecanoate (n-C18:0) + Phosphate  (cytosol)
   Genes: WP_004312334.1

75. 2-acyl-glycerophospho-ethanolamine acyltransferase (n-C18:0), EC 2.3.1.40
   2-Acyl-sn-glycero-3-phosphoethanolamine (n-C18:0) + ATP + Octadecanoate (n-C18:0) → AMP + Phosphatidylethanolamine (dioctadecanoyl, n-C18:0) + Diphosphate  (cytosol)
   Genes: WP_004311296.1 or WP_004323271.1

76. 2-acyl-glycerophospho-glycerol acyltransferase (n-C18:0)
   2-Acyl-sn-glycero-3-phosphoglycerol (n-C18:0) + ATP + Octadecanoate (n-C18:0) → AMP + Phosphatidylglycerol (dioctadecanoyl, n-C18:0) + Diphosphate  (cytosol)
   Genes: WP_004311296.1 or WP_004323271.1

77. Acyl-(acyl carrier protein):phosphate acyltransferase (C18:1)
   H+ + Cis-octadec-11-enoyl-[acyl-carrier protein] (n-C18:1) + Phosphate → Acyl carrier protein + Octadecanoyl-phosphate (n-C18:1)  (cytosol)
   Genes: WP_004302734.1 or (WP_002930040.1 and WP_004302734.1)

78. Acyl-phosphate:glycerol-3-phosphate acyltransferase (C18:1)
   Glycerol 3-phosphate + Octadecanoyl-phosphate (n-C18:1) → 1-octadec-11-enoyl-sn-glycerol 3-phosphate + H+ + Phosphate  (cytosol)
   Genes: WP_004323472.1

79. 1-octadec-7-enoyl-sn-glycerol 3-phosphate O-acyltransferase (n-C18:1), EC 2.3.1.51
   1-octadec-11-enoyl-sn-glycerol 3-phosphate + Cis-octadec-11-enoyl-[acyl-carrier protein] (n-C18:1) → Acyl carrier protein + 1,2-dioctadec-11-enoyl-sn-glycerol 3-phosphate  (cytosol)
   Genes: WP_004322703.1

80. CDP-diacylglycerol synthetase (n-C18:1), EC 2.7.7.41
   CTP + H+ + 1,2-dioctadec-11-enoyl-sn-glycerol 3-phosphate → CDP-1,2-dioctadec-11-enoylglycerol + Diphosphate  (cytosol)
   Genes: WP_004301420.1

81. Phosphatidylglycerol synthase (n-C18:1), EC 2.7.8.5
   CDP-1,2-dioctadec-11-enoylglycerol + Glycerol 3-phosphate → CMP + H+ + Phosphatidylglycerophosphate (dioctadec-11-enoyl, n-C18:1)  (cytosol)
   Genes: WP_004324894.1

82. Phosphatidylglycerol phosphate phosphatase (n-C18:1), EC 3.1.3.27
   H2O + Phosphatidylglycerophosphate (dioctadec-11-enoyl, n-C18:1) → Phosphatidylglycerol (dioctadec-11-enoyl, n-C18:1) + Phosphate  (cytosol)
   Genes: WP_004306772.1

83. Phosphatidylserine syntase (n-C18:1), EC 2.7.8.8
   CDP-1,2-dioctadec-11-enoylglycerol + L-Serine → CMP + H+ + Phosphatidylserine (dioctadec-11-enoyl, n-C18:1)  (cytosol)
   Genes: WP_004300542.1

84. Phosphatidylserine decarboxylase (n-C18:1), EC 4.1.1.65
   H+ + Phosphatidylserine (dioctadec-11-enoyl, n-C18:1) → CO2 + Phosphatidylethanolamine (dioctadec-11-enoyl, n-C18:1)  (cytosol)
   Genes: WP_012586105.1

85. Acylphosphatase (C18:1)
   H2O + Octadecanoyl-phosphate (n-C18:1) → 2 H+ + Octadecenoate (n-C18:1) + Phosphate  (cytosol)
   Genes: WP_004312334.1

86. 2-acyl-glycerophospho-ethanolamine acyltransferase (n-C18:1)
   2-Acyl-sn-glycero-3-phosphoethanolamine (n-C18:1) + ATP + Octadecenoate (n-C18:1) → AMP + Phosphatidylethanolamine (dioctadec-11-enoyl, n-C18:1) + Diphosphate  (cytosol)
   Genes: WP_004311296.1 or WP_004323271.1

87. 2-acyl-glycerophospho-glycerol acyltransferase (n-C18:1)
   2-Acyl-sn-glycero-3-phosphoglycerol (n-C18:1) + ATP + Octadecenoate (n-C18:1) → AMP + Phosphatidylglycerol (dioctadec-11-enoyl, n-C18:1) + Diphosphate  (cytosol)
   Genes: WP_004311296.1 or WP_004323271.1

88. Diacylglycerol kinase (n-C16:1)
   1,2-Diacyl-sn-glycerol (dihexadec-9-enoyl, n-C16:1) + ATP → ADP + H+ + 1,2-dihexadec-9-enoyl-sn-glycerol 3-phosphate  (cytosol)
   Genes: WP_004300738.1 or WP_004317751.1

89. Diacylglycerol kinase (n-C18:1)
   1,2-Diacyl-sn-glycerol (dioctadec-11-enoyl, n-C18:1) + ATP → ADP + H+ + 1,2-dioctadec-11-enoyl-sn-glycerol 3-phosphate  (cytosol)
   Genes: WP_004300738.1 or WP_004317751.1

90. Glycerophosphodiester phosphodiesterase (Glycerophosphoglycerol), EC 3.1.4.46
   Glycerophosphoglycerol + H2O → Glycerol + Glycerol 3-phosphate + H+  (cytosol)
   Genes: WP_004325849.1

91. Glycerol-3-phosphate dehydrogenase (NAD), EC 1.1.1.94
   Glycerol 3-phosphate + NAD+ ⇌ Dihydroxyacetone phosphate + H+ + NADH  (cytosol)
   Genes: WP_004314494.1 or WP_004326032.1

92. Glycerol-3-phosphate dehydrogenase (NADP), EC 1.1.1.94
   Dihydroxyacetone phosphate + H+ + NADPH → Glycerol 3-phosphate + NADP+  (cytosol)
   Genes: WP_004326032.1

93. Glycerol 3 phosphate dehydrogenase  menaquinone 7
   Glycerol 3-phosphate + Menaquinone 7 → Dihydroxyacetone phosphate + Menaquinol 7  (cytosol)
   Genes: WP_004308826.1

94. Lysophospholipase L2 (2-acylglycerophosphoethanolamine, n-C14:1)
   2-Acyl-sn-glycero-3-phosphoethanolamine (n-C14:1) + H2O → Sn-Glycero-3-phosphoethanolamine + H+ + Tetradecenoate (n-C14:1)  (cytosol)

95. Glycerophosphodiester phosphodiesterase (Glycerophosphoethanolamine), EC 3.1.4.46
   Sn-Glycero-3-phosphoethanolamine + H2O → Ethanolamine + Glycerol 3-phosphate + H+  (cytosol)
   Genes: WP_004325849.1

96. Phosphatidylglycerol phosphate phosphatase (periplasm, n-C14:0), EC 3.1.3.27
   H2O + Phosphatidylglycerophosphate (didodecanoyl, n-C12:0) → Phosphatidylglycerol (didodecanoyl, n-C12:0) + Phosphate  (periplasm)
   Genes: WP_004306772.1

97. Cardiolipin synthase (periplasmic, n-C12:0)
   2 Phosphatidylglycerol (didodecanoyl, n-C12:0) ⇌ Cardiolipin (tetradodecanoyl, n-C12:0) + Glycerol  (periplasm)
   Genes: WP_004265479.1 or WP_004314433.1

98. Cardiolipin hydrolase (periplasm, n-C12:0)
   Cardiolipin (tetradodecanoyl, n-C12:0) + H2O → H+ + 1,2-didodecanoyl-sn-glycerol 3-phosphate + Phosphatidylglycerol (didodecanoyl, n-C12:0)  (periplasm)

99. Phospholipase A2 (phosphatidate, n-C12:0) (periplasm), EC 3.1.1.4
   H2O + 1,2-didodecanoyl-sn-glycerol 3-phosphate → 1-dodecanoyl-sn-glycerol 3-phosphate + Dodecanoate (n-C12:0) + H+  (periplasm)

100. Lysophospholipase L1 (2-acylglycerophosphotidate, n-C12:0) (periplasm), EC 3.1.1.5
   1-dodecanoyl-sn-glycerol 3-phosphate + H2O → Dodecanoate (n-C12:0) + Glycerol 3-phosphate + H+  (periplasm)
   Genes: WP_004302151.1

101. Phospholipase A1 (phosphatidylglycerol, n-C12:0) (periplasm)
   H2O + Phosphatidylglycerol (didodecanoyl, n-C12:0) → 2-Acyl-sn-glycero-3-phosphoglycerol (n-C12:0) + Dodecanoate (n-C12:0) + H+  (periplasm)

102. Cardiolipin synthase (periplasmic, n-C14:0)
   2 Phosphatidylglycerol (ditetradecanoyl, n-C14:0) ⇌ Cardiolipin (tetratetradecanoyl, n-C14:0) + Glycerol  (periplasm)
   Genes: WP_004265479.1 or WP_004314433.1

103. Cardiolipin hydrolase (periplasm, n-C14:0)
   Cardiolipin (tetratetradecanoyl, n-C14:0) + H2O → H+ + 1,2-ditetradecanoyl-sn-glycerol 3-phosphate + Phosphatidylglycerol (ditetradecanoyl, n-C14:0)  (periplasm)

104. Phospholipase A2 (phosphatidate, n-C14:0) (periplasm), EC 3.1.1.4
   H2O + 1,2-ditetradecanoyl-sn-glycerol 3-phosphate → 1-tetradecanoyl-sn-glycerol 3-phosphate + H+ + Tetradecanoate (n-C14:0)  (periplasm)

105. Lysophospholipase L1 (2-acylglycerophosphotidate, n-C14:0) (periplasm), EC 3.1.1.5
   1-tetradecanoyl-sn-glycerol 3-phosphate + H2O → Glycerol 3-phosphate + H+ + Tetradecanoate (n-C14:0)  (periplasm)
   Genes: WP_004302151.1

106. Phospholipase A1 (phosphatidylglycerol, n-C14:0) (periplasm)
   H2O + Phosphatidylglycerol (ditetradecanoyl, n-C14:0) → 2-Acyl-sn-glycero-3-phosphoglycerol (n-C14:0) + H+ + Tetradecanoate (n-C14:0)  (periplasm)

107. Cardiolipin synthase (periplasmic, n-C14:1)
   2 Phosphatidylglycerol (ditetradec-7-enoyl, n-C14:1) ⇌ Cardiolipin (tetratetradec-7-enoyl, n-C14:1) + Glycerol  (periplasm)
   Genes: WP_004265479.1 or WP_004314433.1

108. Cardiolipin hydrolase (periplasm, n-C14:1)
   Cardiolipin (tetratetradec-7-enoyl, n-C14:1) + H2O → H+ + 1,2-ditetradec-7-enoyl-sn-glycerol 3-phosphate + Phosphatidylglycerol (ditetradec-7-enoyl, n-C14:1)  (periplasm)

109. Phospholipase A2 (phosphatidate, n-C14:1) (periplasm), EC 3.1.1.4
   H2O + 1,2-ditetradec-7-enoyl-sn-glycerol 3-phosphate → 1-tetradec-7-enoyl-sn-glycerol 3-phosphate + H+ + Tetradecenoate (n-C14:1)  (periplasm)

110. Lysophospholipase L1 (2-acylglycerophosphotidate, n-C14:1) (periplasm), EC 3.1.1.5
   1-tetradec-7-enoyl-sn-glycerol 3-phosphate + H2O → Glycerol 3-phosphate + H+ + Tetradecenoate (n-C14:1)  (periplasm)
   Genes: WP_004302151.1

111. Phospholipase A1 (phosphatidylglycerol, n-C14:1) (periplasm)
   H2O + Phosphatidylglycerol (ditetradec-7-enoyl, n-C14:1) → 2-Acyl-sn-glycero-3-phosphoglycerol (n-C14:1) + H+ + Tetradecenoate (n-C14:1)  (periplasm)

112. Cardiolipin synthase (periplasmic, n-C16:0)
   2 Phosphatidylglycerol (dihexadecanoyl, n-C16:0) ⇌ Cardiolipin (tetrahexadecanoyl, n-C16:0) + Glycerol  (periplasm)
   Genes: WP_004265479.1 or WP_004314433.1

113. Cardiolipin hydrolase (periplasm, n-C16:0)
   Cardiolipin (tetrahexadecanoyl, n-C16:0) + H2O → H+ + 1,2-dihexadecanoyl-sn-glycerol 3-phosphate + Phosphatidylglycerol (dihexadecanoyl, n-C16:0)  (periplasm)

114. Phospholipase A2 (phosphatidate, n-C16:0) (periplasm), EC 3.1.1.4
   H2O + 1,2-dihexadecanoyl-sn-glycerol 3-phosphate → 1-hexadecanoyl-sn-glycerol 3-phosphate + H+ + Hexadecanoate (n-C16:0)  (periplasm)

115. Lysophospholipase L1 (2-acylglycerophosphotidate, n-C16:0) (periplasm), EC 3.1.1.5
   1-hexadecanoyl-sn-glycerol 3-phosphate + H2O → Glycerol 3-phosphate + H+ + Hexadecanoate (n-C16:0)  (periplasm)
   Genes: WP_004302151.1

116. Phospholipase A1 (phosphatidylglycerol, n-C16:0) (periplasm)
   H2O + Phosphatidylglycerol (dihexadecanoyl, n-C16:0) → 2-Acyl-sn-glycero-3-phosphoglycerol (n-C16:0) + H+ + Hexadecanoate (n-C16:0)  (periplasm)

117. Cardiolipin synthase (periplasmic, n-C16:1)
   2 Phosphatidylglycerol (dihexadec-9-enoyl, n-C16:1) ⇌ Cardiolipin (tetrahexadec-9-enoyl, n-C16:1) + Glycerol  (periplasm)
   Genes: WP_004265479.1 or WP_004314433.1

118. Cardiolipin hydrolase (periplasm, n-C16:1)
   Cardiolipin (tetrahexadec-9-enoyl, n-C16:1) + H2O → H+ + 1,2-dihexadec-9-enoyl-sn-glycerol 3-phosphate + Phosphatidylglycerol (dihexadec-9-enoyl, n-C16:1)  (periplasm)

119. Phospholipase A2 (phosphatidate, n-C16:1) (periplasm)
   H2O + 1,2-dihexadec-9-enoyl-sn-glycerol 3-phosphate → 1-hexadec-9-enoyl-sn-glycerol 3-phosphate + H+ + Hexadecenoate (n-C16:1)  (periplasm)

120. Lysophospholipase L1 (2-acylglycerophosphotidate, n-C16:1) (periplasm)
   1-hexadec-9-enoyl-sn-glycerol 3-phosphate + H2O → Glycerol 3-phosphate + H+ + Hexadecenoate (n-C16:1)  (periplasm)
   Genes: WP_004302151.1

121. Phospholipase A1 (phosphatidylglycerol, n-C16:1) (periplasm)
   H2O + Phosphatidylglycerol (dihexadec-9-enoyl, n-C16:1) → 2-Acyl-sn-glycero-3-phosphoglycerol (n-C16:1) + H+ + Hexadecenoate (n-C16:1)  (periplasm)

122. Cardiolipin synthase (periplasmic, n-C18:0)
   2 Phosphatidylglycerol (dioctadecanoyl, n-C18:0) ⇌ Cardiolipin (tetraoctadecanoyl, n-C18:0) + Glycerol  (periplasm)
   Genes: WP_004265479.1 or WP_004314433.1

123. Cardiolipin hydrolase (periplasm, n-C18:0)
   Cardiolipin (tetraoctadecanoyl, n-C18:0) + H2O → H+ + 1,2-dioctadecanoyl-sn-glycerol 3-phosphate + Phosphatidylglycerol (dioctadecanoyl, n-C18:0)  (periplasm)

124. Phospholipase A2 (phosphatidate, n-C18:0) (periplasm), EC 3.1.1.4
   H2O + 1,2-dioctadecanoyl-sn-glycerol 3-phosphate → 1-octadecanoyl-sn-glycerol 3-phosphate + H+ + Octadecanoate (n-C18:0)  (periplasm)

125. Lysophospholipase L1 (2-acylglycerophosphotidate, n-C18:0) (periplasm), EC 3.1.1.5
   1-octadecanoyl-sn-glycerol 3-phosphate + H2O → Glycerol 3-phosphate + H+ + Octadecanoate (n-C18:0)  (periplasm)
   Genes: WP_004302151.1

126. Phospholipase A1 (phosphatidylglycerol, n-C18:0) (periplasm)
   H2O + Phosphatidylglycerol (dioctadecanoyl, n-C18:0) → 2-Acyl-sn-glycero-3-phosphoglycerol (n-C18:0) + H+ + Octadecanoate (n-C18:0)  (periplasm)

127. Cardiolipin synthase (periplasmic, n-C18:1)
   2 Phosphatidylglycerol (dioctadec-11-enoyl, n-C18:1) ⇌ Cardiolipin (tetraoctadec-11-enoyl, n-C18:1) + Glycerol  (periplasm)
   Genes: WP_004265479.1 or WP_004314433.1

128. Cardiolipin hydrolase (periplasm, n-C18:1)
   Cardiolipin (tetraoctadec-11-enoyl, n-C18:1) + H2O → H+ + 1,2-dioctadec-11-enoyl-sn-glycerol 3-phosphate + Phosphatidylglycerol (dioctadec-11-enoyl, n-C18:1)  (periplasm)

129. Phosphatidate phosphatase (periplasmic, n-C18:1)
   H2O + 1,2-dioctadec-11-enoyl-sn-glycerol 3-phosphate → 1,2-Diacyl-sn-glycerol (dioctadec-11-enoyl, n-C18:1) + Phosphate  (periplasm)

130. Phospholipase A2 (phosphatidate, n-C18:1) (periplasm)
   H2O + 1,2-dioctadec-11-enoyl-sn-glycerol 3-phosphate → 1-octadec-11-enoyl-sn-glycerol 3-phosphate + H+ + Octadecenoate (n-C18:1)  (periplasm)

131. Lysophospholipase L1 (2-acylglycerophosphotidate, n-C18:1) (periplasm)
   1-octadec-11-enoyl-sn-glycerol 3-phosphate + H2O → Glycerol 3-phosphate + H+ + Octadecenoate (n-C18:1)  (periplasm)
   Genes: WP_004302151.1

132. Phospholipase A1 (phosphatidylglycerol, n-C18:1) (periplasm)
   H2O + Phosphatidylglycerol (dioctadec-11-enoyl, n-C18:1) → 2-Acyl-sn-glycero-3-phosphoglycerol (n-C18:1) + H+ + Octadecenoate (n-C18:1)  (periplasm)

133. Phosphatidylglycerol phosphate phosphatase (periplasm, n-C14:0)
   H2O + Phosphatidylglycerophosphate (ditetradecanoyl, n-C14:0) → Phosphatidylglycerol (ditetradecanoyl, n-C14:0) + Phosphate  (periplasm)
   Genes: WP_004306772.1

134. Phosphatidylglycerol phosphate phosphatase (periplasm, n-C14:1)
   H2O + Phosphatidylglycerophosphate (ditetradec-7-enoyl, n-C14:1) → Phosphatidylglycerol (ditetradec-7-enoyl, n-C14:1) + Phosphate  (periplasm)
   Genes: WP_004306772.1

135. Phosphatidylglycerol phosphate phosphatase (periplasm, n-C16:0), EC 3.1.3.27
   H2O + Phosphatidylglycerophosphate (dihexadecanoyl, n-C16:0) → Phosphatidylglycerol (dihexadecanoyl, n-C16:0) + Phosphate  (periplasm)
   Genes: WP_004306772.1

136. Phosphatidylglycerol phosphate phosphatase (periplasm, n-C16:1), EC 3.1.3.27
   H2O + Phosphatidylglycerophosphate (dihexadec-9-enoyl, n-C16:1) → Phosphatidylglycerol (dihexadec-9-enoyl, n-C16:1) + Phosphate  (periplasm)
   Genes: WP_004306772.1

137. Phosphatidylglycerol phosphate phosphatase (periplasm, n-C18:0), EC 3.1.3.27
   H2O + Phosphatidylglycerophosphate (dioctadecanoyl, n-C18:0) → Phosphatidylglycerol (dioctadecanoyl, n-C18:0) + Phosphate  (periplasm)
   Genes: WP_004306772.1

138. Phosphatidylglycerol phosphate phosphatase (periplasm, n-C18:1), EC 3.1.3.27
   H2O + Phosphatidylglycerophosphate (dioctadec-11-enoyl, n-C18:1) → Phosphatidylglycerol (dioctadec-11-enoyl, n-C18:1) + Phosphate  (periplasm)
   Genes: WP_004306772.1

139. Phospholipase A1 (phosphatidylethanolamine, n-C12:0) (periplasm)
   H2O + Phosphatidylethanolamine (didodecanoyl, n-C12:0) → 2-Acyl-sn-glycero-3-phosphoethanolamine (n-C12:0) + Dodecanoate (n-C12:0) + H+  (periplasm)

140. Phospholipase A1 (phosphatidylethanolamine, n-C14:0) (periplasm)
   H2O + Phosphatidylethanolamine (ditetradecanoyl, n-C14:0) → 2-Acyl-sn-glycero-3-phosphoethanolamine (n-C14:0) + H+ + Tetradecanoate (n-C14:0)  (periplasm)

141. Phospholipase A1 (phosphatidylethanolamine, n-C14:1) (periplasm)
   H2O + Phosphatidylethanolamine (ditetradec-7-enoyl, n-C14:1) → 2-Acyl-sn-glycero-3-phosphoethanolamine (n-C14:1) + H+ + Tetradecenoate (n-C14:1)  (periplasm)

142. Phospholipase A1 (phosphatidylethanolamine, n-C16:0) (periplasm), EC 3.1.1.32
   H2O + Phosphatidylethanolamine (dihexadecanoyl, n-C16:0) → 2-Acyl-sn-glycero-3-phosphoethanolamine (n-C16:0) + H+ + Hexadecanoate (n-C16:0)  (periplasm)

143. Phospholipase A1 (phosphatidylethanolamine, n-C16:1) (periplasm)
   H2O + Phosphatidylethanolamine (dihexadec-9enoyl, n-C16:1) → 2-Acyl-sn-glycero-3-phosphoethanolamine (n-C16:1) + H+ + Hexadecenoate (n-C16:1)  (periplasm)

144. Phospholipase A1 (phosphatidylethanolamine, n-C18:0) (periplasm), EC 3.1.1.32
   H2O + Phosphatidylethanolamine (dioctadecanoyl, n-C18:0) → 2-Acyl-sn-glycero-3-phosphoethanolamine (n-C18:0) + H+ + Octadecanoate (n-C18:0)  (periplasm)

145. Phospholipase A1 (phosphatidylethanolamine, n-C18:1) (periplasm)
   H2O + Phosphatidylethanolamine (dioctadec-11-enoyl, n-C18:1) → 2-Acyl-sn-glycero-3-phosphoethanolamine (n-C18:1) + H+ + Octadecenoate (n-C18:1)  (periplasm)

146. Phospholipase A2 (phosphatidylethanolamine, n-C12:0) (periplasm)
   H2O + Phosphatidylethanolamine (didodecanoyl, n-C12:0) → 1-Acyl-sn-glycero-3-phosphoethanolamine (n-C12:0) + Dodecanoate (n-C12:0) + H+  (periplasm)

147. Lysophospholipase L1 (2-acylglycerophosphoethanolamine, n-C12:0) (periplasm)
   1-Acyl-sn-glycero-3-phosphoethanolamine (n-C12:0) + H2O → Dodecanoate (n-C12:0) + Sn-Glycero-3-phosphoethanolamine + H+  (periplasm)
   Genes: WP_004302151.1

148. Phospholipase A2 (phosphatidylethanolamine, n-C14:0) (periplasm)
   H2O + Phosphatidylethanolamine (ditetradecanoyl, n-C14:0) → 1-Acyl-sn-glycero-3-phosphoethanolamine (n-C14:0) + H+ + Tetradecanoate (n-C14:0)  (periplasm)

149. Lysophospholipase L1 (2-acylglycerophosphoethanolamine, n-C14:0) (periplasm)
   1-Acyl-sn-glycero-3-phosphoethanolamine (n-C14:0) + H2O → Sn-Glycero-3-phosphoethanolamine + H+ + Tetradecanoate (n-C14:0)  (periplasm)
   Genes: WP_004302151.1

150. Phospholipase A2 (phosphatidylethanolamine, n-C16:0) (periplasm)
   H2O + Phosphatidylethanolamine (dihexadecanoyl, n-C16:0) → 1-Acyl-sn-glycero-3-phosphoethanolamine (n-C16:0) + H+ + Hexadecanoate (n-C16:0)  (periplasm)

151. Lysophospholipase L1 (2-acylglycerophosphoethanolamine, n-C16:0) (periplasm)
   1-Acyl-sn-glycero-3-phosphoethanolamine (n-C16:0) + H2O → Sn-Glycero-3-phosphoethanolamine + H+ + Hexadecanoate (n-C16:0)  (periplasm)
   Genes: WP_004302151.1

152. Phospholipase A2 (phosphatidylethanolamine, n-C18:0) (periplasm)
   H2O + Phosphatidylethanolamine (dioctadecanoyl, n-C18:0) → 1-Acyl-sn-glycero-3-phosphoethanolamine (n-C18:0) + H+ + Octadecanoate (n-C18:0)  (periplasm)

153. Lysophospholipase L1 (2-acylglycerophosphoethanolamine, n-C18:0) (periplasm)
   1-Acyl-sn-glycero-3-phosphoethanolamine (n-C18:0) + H2O → Sn-Glycero-3-phosphoethanolamine + H+ + Octadecanoate (n-C18:0)  (periplasm)
   Genes: WP_004302151.1

154. Phospholipase A2 (phosphatidylethanolamine, n-C18:1) (periplasm)
   H2O + Phosphatidylethanolamine (dioctadec-11-enoyl, n-C18:1) → 1-Acyl-sn-glycero-3-phosphoethanolamine (n-C18:1) + H+ + Octadecenoate (n-C18:1)  (periplasm)

155. Lysophospholipase L1 (2-acylglycerophosphoethanolamine, n-C18:1) (periplasm)
   1-Acyl-sn-glycero-3-phosphoethanolamine (n-C18:1) + H2O → Sn-Glycero-3-phosphoethanolamine + H+ + Octadecenoate (n-C18:1)  (periplasm)
   Genes: WP_004302151.1

Genes: WP_004311296.1, WP_004323271.1, WP_004302734.1, WP_002930040.1, WP_004322703.1, WP_004323472.1, WP_004312334.1, WP_004265479.1, WP_004314433.1, WP_004300738.1, WP_004317751.1, WP_004301420.1, WP_004314494.1, WP_004326032.1, WP_004308826.1, WP_004325849.1, WP_004302151.1, WP_004306772.1, WP_004324894.1, WP_012586105.1, WP_004300542.1